A KEGG organism pathway
Organism: Onthophagus taurus (bull-headed dung beetle) (Eukaryotes > Animals > Insects > Coleoptera)
Genes are placed on KEGG's reference pathway by orthology. The organism may not use every step.

Genes
- 111423930: probable peptidoglycan muropeptide transporter SLC46 [K14613]
- 111414925: 5-formyltetrahydrofolate cyclo-ligase-like [K01934; EC 6.3.3.2]
- 111414937: 5-formyltetrahydrofolate cyclo-ligase-like [K01934; EC 6.3.3.2]
- 111422780: C-1-tetrahydrofolate synthase, cytoplasmic [K00288; EC 1.5.1.5, 3.5.4.9, 6.3.4.3]
- 111422876: C-1-tetrahydrofolate synthase, cytoplasmic-like isoform X1 [K00288; EC 1.5.1.5, 3.5.4.9, 6.3.4.3]
- MRP (111413482): multidrug resistance-associated protein 1 isoform X1 [K05665; EC 7.6.2.3]

Name of this pathway: Folate transport and metabolism - Onthophagus taurus (bull-headed dung beetle)
KEGG pathway otu04981
Class: Organismal Systems > Digestive system
